Kat6b
Organism: Mus musculus (translated from human by orthology)
Identifier: A0A5F8MQ39

Regulation collected from pathway and interaction resources:
1. Foxp3 (Forkhead box protein P3) regulates transcription of Kat6b [HTRIdb; PMID 20554955]
2. Pgr (Progesterone receptor) induces transcription of Kat6b [HTRI, HTRIdb, DoRothEA confidence D; PMID 20034404]
3. Binding partners, no direction known: Atn1 [HPRD, SPIKE; PMID 16713569]; Runx1 [HPRD, SPIKE; PMID 11965546, 16713569]